# Cell cycle organisation > mitosis and meiosis > meiotic recombination > meiotic double strand break initiation

Organism: Elaeis guineensis
Source: MapMan bin assignment (PLAZA 5.0)

Cell cycle organisation > mitosis and meiosis > meiotic recombination > meiotic double strand break initiation > meiotic topoisomerase-VI complex (5):
- p5.00_sc00013_p0081
- p5.00_sc00063_p0013
- p5.00_sc00074_p0088
- p5.00_sc00077_p0066
- p5.00_sc00103_p0075

Cell cycle organisation > mitosis and meiosis > meiotic recombination > meiotic double strand break initiation > accessory protein (PRD1/MEI1) (1):
p5.00_sc01068_p0003

Cell cycle organisation > mitosis and meiosis > meiotic recombination > meiotic double strand break initiation > accessory protein (PRD2/MEI4) (1):
p5.00_sc00207_p0007

Cell cycle organisation > mitosis and meiosis > meiotic recombination > meiotic double strand break initiation > accessory protein (PRD3/PAIR1) (2):
p5.00_sc00196_p0005 p5.00_sc00426_p0001

Cell cycle organisation > mitosis and meiosis > meiotic recombination > meiotic double strand break initiation > accessory protein (DFO) (1):
- p5.00_sc00358_p0009

Identifier: 13.3.5.2
Parent bin: Cell cycle organisation > mitosis and meiosis > meiotic recombination
Child terms with annotated genes: Cell cycle organisation > mitosis and meiosis > meiotic recombination > meiotic double strand break initiation > meiotic topoisomerase-VI complex (5); Cell cycle organisation > mitosis and meiosis > meiotic recombination > meiotic double strand break initiation > accessory protein (PRD1/MEI1) (1); Cell cycle organisation > mitosis and meiosis > meiotic recombination > meiotic double strand break initiation > accessory protein (PRD2/MEI4) (1); Cell cycle organisation > mitosis and meiosis > meiotic recombination > meiotic double strand break initiation > accessory protein (PRD3/PAIR1) (2); Cell cycle organisation > mitosis and meiosis > meiotic recombination > meiotic double strand break initiation > accessory protein (DFO) (1)
